# Photosynthesis > photophosphorylation > photosystem I > LHC-I complex > component LHCa4

Organism: Tarenaya hassleriana
Source: MapMan bin assignment (PLAZA 5.0)

Genes assigned to this bin (3):
- THA.LOC104818262
- THA.LOC104819448
- THA.LOC104821416

Identifier: 1.1.4.1.4
Parent bin: Photosynthesis > photophosphorylation > photosystem I > LHC-I complex
